Tyrosine, Tryptophan, and Phenylalanine Metabolism in Bacteroides reticulotermitis JCM 10512
Subsystem of EMBL GEMs Bacteroides reticulotermitis JCM 10512, a genome-scale metabolic model of Bacteroides reticulotermitis JCM 10512. It holds 23 reactions and 21 genes.
The model file names no subsystems; reactions are grouped by the subsystem or pathway that their identifiers have in BiGG, VMH, KEGG or MetaCyc, so a group may be only a fragment of its pathway.

- D-Erythrose 4-phosphate + H2O + Phosphoenolpyruvate -> 2-Dehydro-3-deoxy-D-arabino-heptonate 7-phosphate + Phosphate in the cytosol. 3-deoxy-D-arabino-heptulosonate 7-phosphate synthetase (EC 2.5.1.54), encoded by WP_044159706.1.
- 2-Dehydro-3-deoxy-D-arabino-heptonate 7-phosphate -> 3-Dehydroquinate + Phosphate in the cytosol. 3-dehydroquinate synthase (EC 4.2.3.4), encoded by WP_044160441.1.
- 3-Dehydroquinate -> 3-Dehydroshikimate + H2O in the cytosol. 3-dehydroquinate dehydratase, irreversible (EC 4.2.1.10), encoded by WP_044162193.1.
- 3-Dehydroshikimate + H+ + NADPH <-> NADP+ + Shikimate in the cytosol. Shikimate dehydrogenase (EC 1.1.1.282), encoded by WP_044160001.1.
- ATP + Shikimate -> ADP + H+ + Shikimate 5-phosphate in the cytosol. Shikimate kinase (EC 2.7.1.71), encoded by WP_044160441.1.
- Phosphoenolpyruvate + Shikimate 5-phosphate <-> 5-O-(1-Carboxyvinyl)-3-phosphoshikimate + Phosphate in the cytosol. 3-phosphoshikimate 1-carboxyvinyltransferase (EC 2.5.1.19), encoded by WP_044164879.1.
- 5-O-(1-Carboxyvinyl)-3-phosphoshikimate -> Chorismate + Phosphate in the cytosol. Chorismate synthase (EC 4.2.3.5), encoded by WP_044164758.1.
- Chorismate + L-Glutamine -> Anthranilate + L-Glutamate + H+ + Pyruvate in the cytosol. Anthranilate synthase (EC 4.1.3.27), encoded by WP_044165009.1 or WP_044165053.1 or (WP_044165009.1 and WP_044165053.1).
- Anthranilate + 5-Phospho-alpha-D-ribose 1-diphosphate -> Diphosphate + N-(5-Phospho-D-ribosyl)anthranilate in the cytosol. Anthranilate phosphoribosyltransferase (EC 2.4.2.18), encoded by WP_044165007.1 or WP_044165009.1 or WP_044165053.1.
- N-(5-Phospho-D-ribosyl)anthranilate -> 1-(2-Carboxyphenylamino)-1-deoxy-D-ribulose 5-phosphate in the cytosol. Phosphoribosylanthranilate isomerase (irreversible) (EC 5.3.1.24), encoded by WP_044165004.1.
- 1-(2-Carboxyphenylamino)-1-deoxy-D-ribulose 5-phosphate + H+ -> C'-(3-Indolyl)-glycerol 3-phosphate + CO2 + H2O in the cytosol. Indole-3-glycerol-phosphate synthase (EC 4.1.1.48), encoded by WP_044165006.1.
- C'-(3-Indolyl)-glycerol 3-phosphate + L-Serine -> Glyceraldehyde 3-phosphate + H2O + L-Tryptophan in the cytosol. Tryptophan synthase (indoleglycerol phosphate) (EC 4.2.1.20), encoded by WP_044165003.1 or (WP_044164060.1 and WP_044165003.1) or (WP_044165003.1 and WP_044165010.1).
- H2O + L-Tryptophan <-> Indole + Ammonium + Pyruvate in the cytosol. Tryptophanase (L-tryptophan) (EC 4.1.99.1), encoded by WP_044162005.1.
- Indole + L-Serine -> H2O + L-Tryptophan in the cytosol. Tryptophan synthase (indole) (EC 4.2.1.20), encoded by WP_044164060.1 or WP_044165010.1.
- C'-(3-Indolyl)-glycerol 3-phosphate -> Glyceraldehyde 3-phosphate + Indole in the cytosol. Tryptophan synthase (indoleglycerol phosphate) (EC 4.2.1.20), encoded by WP_044165003.1.
- 2-Oxoglutarate + L-Phenylalanine <-> L-Glutamate + Phenylpyruvate in the cytosol. Phenylalanine transaminase (EC 2.6.1.9), encoded by WP_044159703.1 or WP_044161347.1 or WP_044164400.1 or WP_044165020.1.
- 2-Oxoglutarate + L-Tyrosine <-> 3-(4-Hydroxyphenyl)pyruvate + L-Glutamate in the cytosol. Tyrosine transaminase (EC 2.6.1.1, 2.6.1.5, 2.6.1.57), encoded by WP_044159703.1 or WP_044161347.1 or WP_044164400.1 or WP_044165020.1.
- 3-(4-Hydroxyphenyl)pyruvate + CoA + Ferredoxin (oxidized form 4:2) <-> CO2 + H+ + 4 Hydroxyphenylacetyl CoA C29H42N7O18P3S + Ferredoxin (reduced form 4:2) in the cytosol. Indolepyruvate ferredoxin oxidoreductase (hydroxyphenylpyvurate), no gene assigned.
- CoA + Phenylpyruvate + Ferredoxin (oxidized form 4:2) <-> CO2 + H+ + Phenylacetyl-CoA + Ferredoxin (reduced form 4:2) in the cytosol. Indolepyruvate ferredoxin oxidoreductase (phenylpyvurate), no gene assigned.
- CoA + Indolepyruvate + Ferredoxin (oxidized form 4:2) <-> CO2 + H+ + Ferredoxin (reduced form 4:2) + S-2-(indol-3-yl)acetyl-CoA in the cytosol. Indolepyruvate ferredoxin oxidoreductase, no gene assigned.
- Chorismate -> Prephenate in the cytosol. Chorismate mutase (EC 5.4.99.5), encoded by WP_044159701.1 or WP_044159706.1 or WP_044159708.1.
- NAD+ + Prephenate -> 3-(4-Hydroxyphenyl)pyruvate + CO2 + NADH in the cytosol. Prephenate dehydrogenase (EC 1.3.1.12), encoded by WP_044159708.1.
- H+ + Prephenate -> CO2 + H2O + Phenylpyruvate in the cytosol. Prephenate dehydratase (EC 4.2.1.91), encoded by WP_044159701.1.